Organism: Allium sativum
Source: MapMan bin assignment (PLAZA 5.0)

Genes assigned to this bin (2):
- Asa8G03160
- Asa0G01631

MapMan bin: Photosynthesis > photophosphorylation > photosystem II > PS-II complex > reaction center complex > component CP43/PsbC
Identifier: 1.1.1.2.1.4
Parent bin: Photosynthesis > photophosphorylation > photosystem II > PS-II complex > reaction center complex
